L-proline biosynthesis in Ligilactobacillus apodemi DSM 16634 = JCM 16172

Class: Amino-acid biosynthesis. Proteins placed by automatic annotation (unreviewed entries).

Sub-pathway: L-glutamate 5-semialdehyde from L-glutamate
Step 1 of 2: glutamate 5-kinase (EC 2.7.2.11). Genes: proB (FC32_GL001815, A0A0R1U196)
  L-glutamate + ATP = L-glutamyl 5-phosphate + ADP [RHEA:14877]
Step 2 of 2: glutamate-5-semialdehyde dehydrogenase (EC 1.2.1.41). Genes: proA (FC32_GL001816, A0A0R1U1I7)
  L-glutamate 5-semialdehyde + phosphate + NADP(+) = L-glutamyl 5-phosphate + NADPH + H(+) [RHEA:19541]

Sub-pathway: L-proline from L-glutamate 5-semialdehyde
Step 1 of 1: pyrroline-5-carboxylate reductase (EC 1.5.1.2). Genes: proC (FC32_GL000118, A0A0R1TW53)
  L-proline + NADP(+) = (S)-1-pyrroline-5-carboxylate + NADPH + 2 H(+) [RHEA:14109]
  L-proline + NAD(+) = (S)-1-pyrroline-5-carboxylate + NADH + 2 H(+) [RHEA:14105]
